# Eeig2
Organism: Rattus norvegicus (translated from human by orthology)
Identifier: A0A0G2JVH9

Regulation collected from pathway and interaction resources:
A0A0G2JSI8 regulates transcription of Eeig2 [HTRIdb; PMID 20610535]
Foxp3 regulates transcription of Eeig2 [HTRIdb; PMID 20554955]